Ligand: igfbp3
Organism: Danio rerio

Receptors in cell-cell communication lists:
1. zgc:158398: listed by ConnectomeDB2025; inferred from the human pair; PMID 20353938